Organism: Trichodelitschia bisporula. Proteins placed by automatic annotation (unreviewed entries).

Sub-pathway: L-glutamate 5-semialdehyde from L-glutamate
Step 2 of 2: glutamate-5-semialdehyde dehydrogenase (EC 1.2.1.41). Genes: EJ06DRAFT_490049 (A0A6G1I4Y8)
  L-glutamate 5-semialdehyde + phosphate + NADP(+) = L-glutamyl 5-phosphate + NADPH + H(+) [RHEA:19541]

Sub-pathway: L-glutamate 5-semialdehyde from L-ornithine
Step 1 of 1: ornithine aminotransferase (EC 2.6.1.13). Genes: EJ06DRAFT_525998 (A0A6G1IBX1)
  a 2-oxocarboxylate + L-ornithine = L-glutamate 5-semialdehyde + an L-alpha-amino acid [RHEA:13877]

Sub-pathway: L-proline from L-glutamate 5-semialdehyde
Step 1 of 1: pyrroline-5-carboxylate reductase (EC 1.5.1.2). Genes: EJ06DRAFT_525623 (A0A6G1I9U9)
  L-proline + NADP(+) = (S)-1-pyrroline-5-carboxylate + NADPH + 2 H(+) [RHEA:14109]

Pathway: L-proline biosynthesis (amino-acid biosynthesis) in Trichodelitschia bisporula.
